GDP-L-fucose biosynthesis via de novo pathway in Rhinopomastus cyanomelas

Class: Nucleotide-sugar biosynthesis. Proteins placed by automatic annotation (unreviewed entries).

Sub-pathway: GDP-L-fucose from GDP-alpha-D-mannose
Step 1 of 2: GDP-mannose 4,6-dehydratase (EC 4.2.1.47). Genes: Gmds (RHICYA_R10070, A0A7L1NG67)
  GDP-alpha-D-mannose = GDP-4-dehydro-alpha-D-rhamnose + H2O [RHEA:23820]
Step 2 of 2: GDP-L-fucose synthase (EC 1.1.1.271). Genes: Tsta3 (RHICYA_R00805, A0A7L1NMP1)
  GDP-beta-L-fucose + NADP(+) = GDP-4-dehydro-alpha-D-rhamnose + NADPH + H(+) [RHEA:18885]
